Siroheme biosynthesis in Aureimonas jatrophae

Class: Porphyrin-containing compound metabolism. Proteins placed by automatic annotation (unreviewed entries).

Sub-pathway: sirohydrochlorin from precorrin-2
Step 1 of 1: precorrin-2 dehydrogenase (EC 1.3.1.76). Genes: SAMN05192530_102230 (A0A1H0EUS8)
  precorrin-2 + NAD(+) = sirohydrochlorin + NADH + 2 H(+) [RHEA:15613]
